Valine, leucine and isoleucine biosynthesis - Streptomyces vinaceusdrappus
KEGG pathway svq00290
Organism: Streptomyces vinaceusdrappus (Prokaryotes > Bacteria > Actinomycetota > Streptomyces)
The steps and any description are KEGG's general ones. This genome's genes are matched to them by orthology.
Only part of this genome's gene assignments is listed here.
Class: Metabolism > Amino acid metabolism

[Valine/isoleucine biosynthesis, pyruvate => valine / 2-oxobutanoate => isoleucine (module M00019, complete in this genome)]
(1) Pyruvate => (S)-2-Acetolactate. (S)-2-Acetolactate + CO2 <=> 2 Pyruvate (R00226, EC 2.2.1.6). Catalysed by acetolactate synthase I/III small subunit: ilvN (N6Q81_24600).
(2) (S)-2-Acetolactate <=> 3-Hydroxy-3-methyl-2-oxobutanoic acid (R05071, EC 1.1.1.86). Catalysed by ketol-acid reductoisomerase: ilvC (N6Q81_24605).
(3) 3-Hydroxy-3-methyl-2-oxobutanoic acid <=> (R)-2,3-Dihydroxy-3-methylbutanoate. (R)-2,3-Dihydroxy-3-methylbutanoate + NADP+ <=> 3-Hydroxy-3-methyl-2-oxobutanoic acid + NADPH + H+ (R04440, EC 1.1.1.86). Catalysed by ketol-acid reductoisomerase: ilvC.
Alternative to steps 2-3: (S)-2-Acetolactate => (R)-2,3-Dihydroxy-3-methylbutanoate. (R)-2,3-Dihydroxy-3-methylbutanoate + NADP+ <=> (S)-2-Acetolactate + NADPH + H+ (R04439, EC 1.1.1.86). Catalysed by ketol-acid reductoisomerase: ilvC.
(4) (R)-2,3-Dihydroxy-3-methylbutanoate => 3-Methyl-2-oxobutanoic acid. (R)-2,3-Dihydroxy-3-methylbutanoate <=> 3-Methyl-2-oxobutanoic acid + H2O (R04441, EC 4.2.1.9). Catalysed by dihydroxy-acid dehydratase: ilvD (N6Q81_19620).
(5) 3-Methyl-2-oxobutanoic acid => L-Valine. Reaction R01214.
(6) New starting compound: 2-Oxobutanoate => (S)-2-Aceto-2-hydroxybutanoate. Pyruvate + 2-Oxobutanoate <=> (S)-2-Aceto-2-hydroxybutanoate + CO2 (R08648, EC 2.2.1.6). Catalysed by acetolactate synthase I/III small subunit: ilvN.
(7) (S)-2-Aceto-2-hydroxybutanoate <=> (R)-3-Hydroxy-3-methyl-2-oxopentanoate (R05069, EC 1.1.1.86). Catalysed by ketol-acid reductoisomerase: ilvC.
(8) (R)-3-Hydroxy-3-methyl-2-oxopentanoate <=> (R)-2,3-Dihydroxy-3-methylpentanoate. (R)-2,3-Dihydroxy-3-methylpentanoate + NADP+ <=> (R)-3-Hydroxy-3-methyl-2-oxopentanoate + NADPH + H+ (R05068, EC 1.1.1.86). Catalysed by ketol-acid reductoisomerase: ilvC.
(9) (R)-2,3-Dihydroxy-3-methylpentanoate => (S)-3-Methyl-2-oxopentanoic acid. (R)-2,3-Dihydroxy-3-methylpentanoate <=> (S)-3-Methyl-2-oxopentanoic acid + H2O (R05070, EC 4.2.1.9). Catalysed by dihydroxy-acid dehydratase: ilvD.
(10) (S)-3-Methyl-2-oxopentanoic acid => L-Isoleucine. Reaction R02199.

[Leucine biosynthesis, 2-oxoisovalerate => 2-oxoisocaproate (module M00432, complete in this genome)]
(1) 3-Methyl-2-oxobutanoic acid + Acetyl-CoA => alpha-Isopropylmalate. alpha-Isopropylmalate + CoA <=> Acetyl-CoA + 3-Methyl-2-oxobutanoic acid + H2O (R01213, EC 2.3.3.13). Catalysed by 2-isopropylmalate synthase: leuA (N6Q81_11820), cimA (N6Q81_24675).
(2) alpha-Isopropylmalate <=> (2R,3S)-3-Isopropylmalate. alpha-Isopropylmalate <=> 2-Isopropylmaleate + H2O (R03968, EC 4.2.1.33). Catalysed by 3-isopropylmalate/(R)-2-methylmalate dehydratase large subunit: leuC (N6Q81_24830); 3-isopropylmalate/(R)-2-methylmalate dehydratase small subunit: leuD (N6Q81_24835). Then: (2R,3S)-3-Isopropylmalate <=> 2-Isopropylmaleate + H2O (R04001, EC 4.2.1.33). Catalysed by 3-isopropylmalate/(R)-2-methylmalate dehydratase large subunit: leuC; 3-isopropylmalate/(R)-2-methylmalate dehydratase small subunit: leuD.
(3) (2R,3S)-3-Isopropylmalate => 4-Methyl-2-oxopentanoate. (2R,3S)-3-Isopropylmalate + NAD+ <=> (2S)-2-Isopropyl-3-oxosuccinate + NADH + H+ (R04426, EC 1.1.1.85). Catalysed by 3-isopropylmalate dehydrogenase: N6Q81_24640. Then: 4-Methyl-2-oxopentanoate + CO2 <=> (2S)-2-Isopropyl-3-oxosuccinate (R01652). Non-enzymatic.

[Isoleucine biosynthesis, pyruvate => 2-oxobutanoate (module M00535, partly present)]
(1) Pyruvate => (R)-2-Methylmalate. Reaction R07399.
(2) (R)-2-Methylmalate => 2-Methylmaleate. (R)-2-Methylmalate <=> 2-Methylmaleate + H2O (R03896, EC 4.2.1.35). Catalysed by 3-isopropylmalate/(R)-2-methylmalate dehydratase large subunit: leuC; 3-isopropylmalate/(R)-2-methylmalate dehydratase small subunit: leuD.
(3) 2-Methylmaleate => D-erythro-3-Methylmalate. 2-Methylmaleate + H2O <=> D-erythro-3-Methylmalate (R03898, EC 4.2.1.35). Catalysed by 3-isopropylmalate/(R)-2-methylmalate dehydratase large subunit: leuC; 3-isopropylmalate/(R)-2-methylmalate dehydratase small subunit: leuD.
(4) D-erythro-3-Methylmalate => 2-Oxobutanoate. 2-Oxobutanoate + CO2 + NADH + H+ <=> D-erythro-3-Methylmalate + NAD+ (R00994, EC 1.1.1.85). Catalysed by 3-isopropylmalate dehydrogenase: N6Q81_24640.

[Further reactions]
3-Methyl-2-oxobutanoic acid <=> L-Valine. L-Valine + Pyruvate <=> 3-Methyl-2-oxobutanoic acid + L-Alanine (R01215, EC 2.6.1.66). Catalysed by alanine-synthesizing transaminase: N6Q81_22385.

[Modules complete in this genome]
Valine/isoleucine biosynthesis, pyruvate => valine / 2-oxobutanoate => isoleucine (M00019)
Isoleucine biosynthesis, threonine => 2-oxobutanoate => isoleucine (M00570)
Leucine biosynthesis, 2-oxoisovalerate => 2-oxoisocaproate (M00432)
